Organism: Solanum lycopersicum
Source: MapMan bin assignment (MapMan store resource 539)

Genes assigned to this bin (1):
- LOC101259658 (lysine-specific demethylase JMJ17)

MapMan bin: Chromatin organisation > post-translational histone modification > histone methylation > JmjC-domain histone demethylase activities > histone demethylase (KDM5)
Identifier: 12.3.1.4.3
Parent bin: Chromatin organisation > post-translational histone modification > histone methylation > JmjC-domain histone demethylase activities
